Organism: Solanum lycopersicum
Source: MapMan bin assignment (PLAZA 5.0)

Genes assigned to this bin (3):
- Solyc01g079420.4
- Solyc02g150141.1
- Solyc10g045580.1

MapMan bin: Cellular respiration > oxidative phosphorylation > cytochrome c oxidase complex > core components > component COX5c
Identifier: 2.4.5.1.5
Parent bin: Cellular respiration > oxidative phosphorylation > cytochrome c oxidase complex > core components
